5-phospho-alpha-D-ribose 1-diphosphate biosynthesis in Eikenella corrodens CC92I

Class: Metabolic intermediate biosynthesis. Proteins placed by automatic annotation (unreviewed entries).

Sub-pathway: 5-phospho-alpha-D-ribose 1-diphosphate from D-ribose 5-phosphate (route I)
Step 1 of 1: ribose-phosphate diphosphokinase (EC 2.7.6.1). Genes: prs (HMPREF1177_01552, V7IDM8)
  D-ribose 5-phosphate + ATP = 5-phospho-alpha-D-ribose 1-diphosphate + AMP + H(+) [RHEA:15609]
